Organism: Blastomonas RAC04, genome GCF_001713435.1 (Alphaproteobacteria); 9 of 11 orthologous groups of one pathway present.

- PrsA, Phosphoribosylpyrophosphate synthetase (COG0462; EC 2.7.6.1): BSY18_RS14730 (WP_054135049.1, 311 aa)
- HisG, ATP phosphoribosyltransferase (COG0040; EC 2.4.2.17): BSY18_RS08155 (WP_069050259.1, 221 aa)
- HisI2, Phosphoribosyl-ATP pyrophosphohydrolase (COG0140; EC 3.6.1.31): BSY18_RS06355 (WP_069050031.1, 107 aa)
- HisI1, Phosphoribosyl-AMP cyclohydrolase (COG0139; EC 3.5.4.19): BSY18_RS01955 (WP_069049476.1, 121 aa)
- HisA, Phosphoribosylformimino-5-aminoimidazole carboxamide ribonucleotide (ProFAR) isomerase (COG0106; EC 5.3.1.16): BSY18_RS06370 (WP_054134992.1, 241 aa)
- HisF, Imidazole glycerol-phosphate, synthase subunit (COG0107; EC 4.3.2.10): BSY18_RS06365 (WP_069050033.1, 255 aa)
- HisH, Imidazole glycerol-phosphate synthase, glutamine amidotransferase subunit (COG0118; EC 4.3.2.10): BSY18_RS06375 (WP_069050034.1, 206 aa)
- HisB2, Imidazole glycerol-phosphate dehydratase (COG0131; EC 4.2.1.19): BSY18_RS06380 (WP_054134882.1, 197 aa)
- HisD, Histidinol dehydrogenase (COG0141; EC 1.1.1.23): BSY18_RS00175 (WP_069049209.1, 443 aa), BSY18_RS08160 (WP_069050260.1, 429 aa)
Not found in this genome: HisB1/GmhB (COG0241), HIS2 (COG1387)

Pathway or system: Histidine biosynthesis.
